One subsystem of Path2Models BMID000000141097, a genome-scale metabolic model of Haloarcula marismortui (strain ATCC 43049 / DSM 3752 / JCM 8966 / VKM B-1809): 4 reactions and 3 genes.
The model assigns no subsystems; reactions are grouped by the KEGG pathway of their KEGG reaction, so a group may be only a fragment of its pathway. Arrows are two-way because the pipeline did not curate directions.

1. octanoyl-[acp]:sulfur sulfurtransferase, EC 2.8.1.8
   2 5'-deoxyadenosine + 2 L-methionine zwitterion + Lipoyl-[acp] <=> 2 S-adenosyl-L-methionine + 2 a sulfur acceptor + octanoyl-[acyl-carrier protein]  (intracellular)
   Genes: lipA [rrnAC2959]

2. protein N6-(octanoyl)lysine:sulfur sulfurtransferase, EC 2.8.1.8
   2 5'-deoxyadenosine + 2 L-methionine zwitterion + a [lipoyl-carrier protein] N6-lipoyl-L-lysine <=> 2 S-adenosyl-L-methionine + Protein N6-(octanoyl)lysine + 2 a sulfur acceptor  (intracellular)
   Genes: lipA [rrnAC2959]

3. R07771, EC 2.7.7.63
   AMP + a [lipoyl-carrier protein] N6-lipoyl-L-lysine <=> lipoyl-AMP(1-) + apoprotein  (intracellular)
   Genes: RR_RS12985 [rrnAC2019]

4. ATP:lipoate adenylyltransferase, EC 2.7.7.63
   H(+) + lipoate + ATP <=> diphosphate(3-) + lipoyl-AMP(1-)  (intracellular)
   Genes: RR_RS12985 [rrnAC2019] or MetaCyc_GJDH_1823_MONOMER

Subsystem: Lipoic acid metabolism